Butanoate metabolism - Talaromyces marneffei
KEGG pathway tmf00650
Organism: Talaromyces marneffei (Eukaryotes > Fungi > Ascomycetes > Eurotiomycetes)
Genes are placed on KEGG's reference pathway by orthology. The organism may not use every step.
Class: Metabolism > Carbohydrate metabolism

[GABA (gamma-Aminobutyrate) shunt (module M00027, complete in this genome)]
1) L-Glutamate => 4-Aminobutanoate. L-Glutamate <=> 4-Aminobutanoate + CO2 (R00261, EC 4.1.1.15). Catalysed by glutamate decarboxylase: EYB26_000800, EYB26_002554, EYB26_007214.
2) 4-Aminobutanoate <=> Succinate semialdehyde. 4-Aminobutanoate + 2-Oxoglutarate <=> Succinate semialdehyde + L-Glutamate (R01648, EC 2.6.1.19). Catalysed by 4-aminobutyrate aminotransferase / (S)-3-amino-2-methylpropionate transaminase: EYB26_004510.
3) Succinate semialdehyde => Succinate. Succinate semialdehyde + NAD+ + H2O <=> Succinate + NADH + H+ (R00713, EC 1.2.1.16). Catalysed by succinate-semialdehyde dehydrogenase / glutarate-semialdehyde dehydrogenase: EYB26_004994, EYB26_008433. Alternatively: Succinate semialdehyde + NADP+ + H2O <=> Succinate + NADPH + H+ (R00714, EC 1.2.1.16, 1.2.1.79). Catalysed by succinate-semialdehyde dehydrogenase / glutarate-semialdehyde dehydrogenase: EYB26_004994, EYB26_008433.

[Ketone body biosynthesis, acetyl-CoA => acetoacetate/3-hydroxybutyrate/acetone (module M00088, partly present)]
1) Acetyl-CoA <=> Acetoacetyl-CoA. 2 Acetyl-CoA <=> CoA + Acetoacetyl-CoA (R00238, EC 2.3.1.9). Catalysed by acetyl-CoA C-acetyltransferase: EYB26_007653, EYB26_000059.
2) Acetoacetyl-CoA + Acetyl-CoA => (S)-3-Hydroxy-3-methylglutaryl-CoA. (S)-3-Hydroxy-3-methylglutaryl-CoA + CoA <=> Acetyl-CoA + H2O + Acetoacetyl-CoA (R01978, EC 2.3.3.10). Catalysed by hydroxymethylglutaryl-CoA synthase: EYB26_000174.
3) (S)-3-Hydroxy-3-methylglutaryl-CoA => Acetoacetate + Acetyl-CoA. (S)-3-Hydroxy-3-methylglutaryl-CoA <=> Acetyl-CoA + Acetoacetate (R01360, EC 4.1.3.4). Catalysed by hydroxymethylglutaryl-CoA lyase: EYB26_007296, EYB26_009054.
4) Acetoacetate <=> (R)-3-Hydroxybutanoate. Reaction R01361. No gene is listed for this step.
5) From the product of step 3: Acetoacetate => Acetone. Reaction R01366. No gene is listed for this step.

[Further reactions]
Acetoacetate <=> Acetoacetyl-CoA. Succinyl-CoA + Acetoacetate <=> Succinate + Acetoacetyl-CoA (R00410, EC 2.8.3.5). Catalysed by 3-oxoacid CoA-transferase: EYB26_004074, EYB26_008209, EYB26_009976.
Acetoacetate => Acetoacetyl-CoA. ATP + Acetoacetate + CoA <=> AMP + Diphosphate + Acetoacetyl-CoA (R01357, EC 6.2.1.16). Catalysed by acetoacetyl-CoA synthetase: EYB26_001729, EYB26_005968, EYB26_006826.
Pyruvate => (S)-2-Acetolactate. (S)-2-Acetolactate + CO2 <=> 2 Pyruvate (R00226, EC 2.2.1.6). Catalysed by acetolactate synthase I/II/III large subunit: EYB26_000493; acetolactate synthase I/III small subunit: EYB26_001165.
Crotonoyl-CoA <=> (S)-3-Hydroxybutanoyl-CoA. (S)-3-Hydroxybutanoyl-CoA <=> Crotonoyl-CoA + H2O (R03026, EC 4.2.1.17). Catalysed by enoyl-CoA hydratase: EYB26_003503.
(S)-3-Hydroxybutanoyl-CoA <=> Acetoacetyl-CoA. (S)-3-Hydroxybutanoyl-CoA + NADP+ <=> Acetoacetyl-CoA + NADPH + H+ (R01976, EC 1.1.1.157). Catalysed by 3-hydroxybutyryl-CoA dehydrogenase: EYB26_004616.
2-Oxoglutarate => 2-Hydroxyglutarate. 2-Hydroxyglutarate + FAD <=> 2-Oxoglutarate + FADH2 (R03534, EC 1.1.99.2). Catalysed by 2-hydroxyglutarate dehydrogenase: EYB26_008214.

[Compounds on the reference map, across all species]
Pyruvate; Acetyl-CoA; L-Glutamate; 2-Oxoglutarate; Succinate; Succinyl-CoA; Fumarate; Methanol; Butanoyl-CoA; Acetoacetate; Acetone; Succinate semialdehyde; Butanoic acid; Acetoacetyl-CoA; 4-Aminobutanoate; (S)-3-Hydroxy-3-methylglutaryl-CoA; (R)-Malate; Diacetyl; (R)-Acetoin; Crotonoyl-CoA; 4-Hydroxybutanoic acid; (R)-3-Hydroxybutanoate; (S)-3-Hydroxybutanoyl-CoA; Maleic acid; Butanal; (S)-Acetoin; Propan-2-ol; Vinylacetyl-CoA; Glutaconyl-1-CoA; Butanoylphosphate; 2-Hydroxyglutarate; (R,R)-Butane-2,3-diol; (S,S)-Butane-2,3-diol; 2-Hydroxyglutaryl-CoA; (R)-3-Hydroxybutanoyl-CoA; (R)-3-((R)-3-Hydroxybutanoyloxy)butanoate; (S)-2-Acetolactate; 1-Butanol; Poly-beta-hydroxybutyrate; 3-Butynoate; 3-Butyn-1-al; 3-Butyn-1-ol; 4-Hydroxybutyryl-CoA; Methyl acetate; meso-2,3-Butanediol; Propane; Butane

[Modules complete in this genome]
GABA (gamma-Aminobutyrate) shunt (M00027)

[Related pathways]
Glycolysis / Gluconeogenesis; Citrate cycle (TCA cycle); Alanine, aspartate and glutamate metabolism; Arginine and proline metabolism; Pyruvate metabolism; Vitamin B6 metabolism
